DNA damage response > homologous recombination repair (HR) > Smc5-Smc6 complex > NSE1-NSE3-NSE4 subcomplex > component NSE3
Dioscorea dumetorum, MapMan bin assignment (PLAZA 5.0)

Identifier: 14.3.6.2.3
Parent bin: DNA damage response > homologous recombination repair (HR) > Smc5-Smc6 complex > NSE1-NSE3-NSE4 subcomplex

Genes assigned to this bin (1):
- DDU049G0203
